# Teichoic acid biosynthesis - Streptomyces nigrescens
KEGG pathway snig00552
Organism: Streptomyces nigrescens (Prokaryotes > Bacteria > Actinomycetota > Streptomyces)
Genes are placed on KEGG's reference pathway by orthology. The organism may not use every step.
Class: Metabolism > Glycan biosynthesis and metabolism

Teichoic acids (TAs) are a class of cell surface glycopolymers found in the cell wall of Gram-positive bacteria. They are anionic polymers consisting of glycerol phosphate (GroP) or ribitol phosphate (RboP) repeat units linked by phosphodiester bonds. There are two types of teichoic acids: wall teichoic acid (WTA), which is attached to peptidoglycan by a disaccharide linkage unit, and lipoteichoic acid (LTA), which is attached to the plasma membrane by the Glc-DAG anchor. The repat units of both WTA and LTA may further be modified by glycosyl residues and/or D-alanine esters, generating structural variations.

## Reactions
* di-trans,poly-cis-Undecaprenyl diphosphate => di-trans,poly-cis-Undecaprenyl phosphate. di-trans,poly-cis-Undecaprenyl diphosphate + H2O <=> di-trans,poly-cis-Undecaprenyl phosphate + Orthophosphate (R05627, EC 3.6.1.27). Catalysed by undecaprenyl-diphosphatase: uppP1 (HEK616_26170); undecaprenyl-diphosphatase: HEK616_64900.
* UDP-N-acetyl-D-glucosamine + di-trans,poly-cis-Undecaprenyl phosphate => N-Acetyl-alpha-D-glucosaminyl-diphospho-ditrans,octacis-undecaprenol. UDP-N-acetyl-D-glucosamine + di-trans,poly-cis-Undecaprenyl phosphate <=> N-Acetyl-alpha-D-glucosaminyl-diphospho-ditrans,octacis-undecaprenol + UMP (R12859, EC 2.7.8.33). Catalysed by UDP-GlcNAc:undecaprenyl-phosphate/decaprenyl-phosphate GlcNAc-1-phosphate transferase: HEK616_57230.
* CDP-glycerol + 4-O-[(2R)-1-Glycerophospho]-N-acetyl-beta-D-mannosaminyl-(1->4)-N-acetyl-alpha-D-glucosaminyl-diphospho-ditrans,octacis-undecaprenol => PolyGroP-WTA. n CDP-glycerol + 4-O-[(2R)-1-Glycerophospho]-N-acetyl-beta-D-mannosaminyl-(1->4)-N-acetyl-alpha-D-glucosaminyl-diphospho-ditrans,octacis-undecaprenol <=> n CMP + PolyGroP-WTA (R12861, EC 2.7.8.12). Catalysed by CDP-glycerol glycerophosphotransferase: HEK616_02700, HEK616_03960.
